Nitrogen metabolism - Pyrococcus yayanosii
KEGG pathway pya00910
Organism: Pyrococcus yayanosii (Prokaryotes > Archaea > Methanobacteriota > Pyrococcus)
The steps and any description are KEGG's general ones. This genome's genes are matched to them by orthology.
Class: Metabolism > Energy metabolism

[Reactions]
  Carbamoyl phosphate => Carbamate. ATP + Carbamate <=> ADP + Carbamoyl phosphate (R01395, EC 2.7.2.2). Catalysed by carbamate kinase: PYCH_07920.
  Ammonia => L-Glutamine. ATP + L-Glutamate + Ammonia <=> ADP + Orthophosphate + L-Glutamine (R00253, EC 6.3.1.2). Catalysed by glutamine synthetase: PYCH_18910.
  L-Glutamate <=> Ammonia. L-Glutamate + NAD+ + H2O <=> 2-Oxoglutarate + Ammonia + NADH + H+ (R00243, EC 1.4.1.3). Catalysed by glutamate dehydrogenase (NAD(P)+): PYCH_04880.
  L-Glutamate <=> Ammonia. L-Glutamate + NADP+ + H2O <=> 2-Oxoglutarate + Ammonia + NADPH + H+ (R00248, EC 1.4.1.13, 1.4.1.3). Catalysed by glutamate dehydrogenase (NAD(P)+): PYCH_04880; glutamate synthase (NADPH) small chain: PYCH_11210.
  L-Glutamine => L-Glutamate. 2 L-Glutamate + NADP+ <=> L-Glutamine + 2-Oxoglutarate + NADPH + H+ (R00114, EC 1.4.1.13). Catalysed by glutamate synthase (NADPH) small chain: PYCH_11210.
  Hydroxylamine => Ammonia. Ammonia + NAD+ + H2O <=> Hydroxylamine + NADH + H+ (R00143, EC 1.7.99.1). Catalysed by hydroxylamine reductase: PYCH_05500.
